Organism: Hespellia stercorisuis DSM 15480. Proteins placed by automatic annotation (unreviewed entries).

Member: glucuronate isomerase (EC 5.3.1.12). Genes: uxaC (SAMN02745243_03574, A0A1M6UQ48)
  D-glucuronate = D-fructuronate [RHEA:13049]
  aldehydo-D-galacturonate = keto-D-tagaturonate [RHEA:27702]
Member: mannonate dehydratase (EC 4.2.1.8). Genes: uxuA (SAMN02745243_01577, A0A1M6MT67), uxuA (SAMN02745243_03068, A0A1M6SXD6)
  D-mannonate = 2-dehydro-3-deoxy-D-gluconate + H2O [RHEA:20097]

Pathway: pentose and glucuronate interconversion (carbohydrate metabolism) in Hespellia stercorisuis DSM 15480.
